Biosynthesis of various plant secondary metabolites - Hydrogenophaga pseudoflava
KEGG pathway hpse00999
Organism: Hydrogenophaga pseudoflava (Prokaryotes > Bacteria > Betaproteobacteria > Hydrogenophaga)
The steps and any description are KEGG's general ones. This genome's genes are matched to them by orthology.
Class: Metabolism > Biosynthesis of other secondary metabolites

[Reactions]
  L-Methionine => S-Adenosyl-L-methionine. Orthophosphate + Diphosphate + S-Adenosyl-L-methionine <=> ATP + L-Methionine + H2O (R00177, EC 2.5.1.6). Catalysed by S-adenosylmethionine synthetase: metK (HPF_19875).
  cis-beta-D-Glucosyl-2-hydroxycinnamate => cis-2-Hydroxycinnamate. cis-beta-D-Glucosyl-2-hydroxycinnamate + H2O <=> cis-2-Hydroxycinnamate + D-Glucose (R04998, EC 3.2.1.21). Catalysed by beta-glucosidase: bglB (HPF_02270).
  3-Dehydroshikimate => 3,5-Dehydroshikimate. 3-Dehydroshikimate + NADP+ <=> 3,5-Dehydroshikimate + NADPH + H+ (R12885, EC 1.1.1.25). Catalysed by shikimate dehydrogenase: aroE2 (HPF_16615), aroE3 (HPF_16825).
